Pyridoxal 5'-phosphate salvage in Actinidia rufa

Class: Cofactor metabolism. Proteins placed by automatic annotation (unreviewed entries).

Sub-pathway: pyridoxal 5'-phosphate from pyridoxamine 5'-phosphate
Step 1 of 1: NAD(P)H-hydrate epimerase (EC 5.1.99.6). Genes: Acr_04g0006200 (A0A7J0EHX5)
  (6R)-NADHX = (6S)-NADHX [RHEA:32215]
  (6R)-NADPHX = (6S)-NADPHX [RHEA:32227]
